A KEGG organism pathway
Organism: Aotus nancymaae (Ma's night monkey) (Eukaryotes > Animals > Mammals > Primates)
Derived from the reference map by orthology, which does not show that the pathway is active here.

Interactions and regulation (reference wiring, genes placed by orthology):
- Key: -> activation, -| inhibition, => induced expression, =| repressed expression, --- binding, -+- dissociation, ..> indirect effect, -/- lost interaction, ... state change.
- L-Glutamate -> GRM2/105723316 [GRM3]
- GRM2/105723316 [GRM3] -> GNAI1/GNAI2/GNAI3
- GNAI1/GNAI2/GNAI3 -| ADCY5
- ADCY5 -> 3',5'-Cyclic AMP
- 3',5'-Cyclic AMP -> PRKACB group (PRKACB, PRKACG, PRKACA, 105718960 [PKA], 105731947 [PKA])
- Dopamine -> DRD1; DRD2
- DRD2 -> GNAI1/GNAI2/GNAI3
- DRD1 -> 105727565 [GNAS]/105727567 [GNAS]
- 105727565 [GNAS]/105727567 [GNAS] -> ADCY5
- Cocaine (USP) -| SLC6A3
- PRKACB group -> CREB1 group (CREB1, ATF2, ATF4, CREB3L3, CREB3L1, CREB3, CREB3L2, CREB3L4, CREB5, ATF6B)
- CREB1 group => PDYN; BDNF
- GPSM1 -| GNAI1/GNAI2/GNAI3
- RGS9 -| GNAI1/GNAI2/GNAI3
- GRIN1 group (GRIN1, GRIN2A, GRIN2B, GRIN2C, GRIN2D, GRIN3A, GRIN3B) --- DLG4
- CDK5R1 --- CDK5
- CDK5 -> DLG4; PPP1R1B (phosphorylation)
- PPP1R1B -| PRKACB group
- the complex of JUN + FOSB => GRIA2; NFKB1/RELA; CDK5

Genes:
- MAOA (105714241): amine oxidase [flavin-containing] A [K00274; EC 1.4.3.4]
- MAOB (105714277): amine oxidase [flavin-containing] B isoform X1 [K00274; EC 1.4.3.4]
- TH (105719891): tyrosine 3-monooxygenase [K00501; EC 1.14.16.2]
- DDC (105721740): aromatic-L-amino-acid decarboxylase [K01593; EC 4.1.1.28, 4.1.1.105]
- CDK5 (105710701): (RefSeq) cyclin-dependent kinase 5 [K02090; EC 2.7.11.22]
- NFKB1 (105706284): nuclear factor NF-kappa-B p105 subunit [K02580]
- DRD1 (105726800): dopamine receptor D1 [K04144]
- DRD2 (105729718): dopamine receptor D2 [K04145]
- PRKACB (105710314): cAMP-dependent protein kinase catalytic subunit beta isoform X1 [K04345; EC 2.7.11.11]
- PRKACG (105718555): LOW QUALITY PROTEIN: cAMP-dependent protein kinase catalytic subunit gamma [K04345; EC 2.7.11.11]
- 105718960: protein kinase A [K04345; EC 2.7.11.11]
- PRKACA (105720944): cAMP-dependent protein kinase catalytic subunit alpha isoform X1 [K04345; EC 2.7.11.11]
- 105731947: protein kinase A [K04345; EC 2.7.11.11]
- BDNF (105717219): brain-derived neurotrophic factor [K04355]
- ATF4 (105721811): cyclic AMP-dependent transcription factor ATF-4 [K04374]
- JUN (105710356): transcription factor AP-1 [K04448]
- ATF2 (105730599): cyclic AMP-dependent transcription factor ATF-2 [K04450]
- GRM2 (105722877): metabotropic glutamate receptor 2 [K04605]
- 105723316: metabotropic glutamate receptor 3 isoform X1 [K04606]
- GNAI1 (105726943): guanine nucleotide-binding protein G(i) subunit alpha [K04630]
- GNAI2 (105727720): guanine nucleotide-binding protein G(i) subunit alpha [K04630]
- GNAI3 (105727858): guanine nucleotide-binding protein G(i) subunit alpha [K04630]
- 105727565: guanine nucleotide-binding protein G(s) subunit alpha [K04632]
- 105727567: guanine nucleotide-binding protein G(s) subunit alpha [K04632]
- RELA (105724416): transcription factor p65 [K04735]
- SLC6A3 (105732957): (RefSeq) sodium-dependent dopamine transporter [K05036]
- GRIA2 (105714537): glutamate receptor 2 [K05198]
- GRIN1 (105712228): glutamate receptor ionotropic, NMDA 1 [K05208]
- GRIN2A (105714343): glutamate receptor ionotropic, NMDA 2A [K05209]
- GRIN2B (105713863): glutamate receptor ionotropic, NMDA 2B [K05210]
- GRIN2C (105718145): glutamate receptor ionotropic, NMDA 2C [K05211]
- GRIN2D (105713004): glutamate receptor ionotropic, NMDA 2D [K05212]
- GRIN3A (105727319): glutamate receptor ionotropic, NMDA 3A [K05213]
- GRIN3B (105705872): glutamate receptor ionotropic, NMDA 3B [K05214]
- CREB1 (105712804): cyclic AMP-responsive element-binding protein 1 [K05870]
- ADCY5 (105733651): adenylate cyclase type 5 isoform X2 [K08045; EC 4.6.1.1]
- SLC18A1 (105705449): (RefSeq) chromaffin granule amine transporter [K08155]
- SLC18A2 (105714148): (RefSeq) synaptic vesicular amine transporter [K08155]
- FOSB (105713077): protein FosB [K09029]
- CREB5 (105713960): cyclic AMP-responsive element-binding protein 5 [K09047]
- CREB3L3 (105705836): cyclic AMP-responsive element-binding protein 3 [K09048]
- CREB3L1 (105717325): cyclic AMP-responsive element-binding protein 3 [K09048]
- CREB3 (105724596): cyclic AMP-responsive element-binding protein 3 [K09048]
- CREB3L2 (105726304): cyclic AMP-responsive element-binding protein 3 [K09048]
- CREB3L4 (105733619): cyclic AMP-responsive element-binding protein 3 [K09048]
- ATF6B (105706381): cyclic AMP-dependent transcription factor ATF-6 beta [K09049]
- CDK5R1 (105715061): (RefSeq) cyclin-dependent kinase 5 activator 1 [K11716]
- DLG4 (105720769): (RefSeq) disks large homolog 4 isoform X1 [K11828]
- RGS9 (105718198): regulator of G-protein signaling 9 [K13765]
- PPP1R1B (105717024): protein phosphatase 1 regulatory subunit 1B [K15494]
- GPSM1 (105712260): G-protein signaling modulator 1 [K15839]
- PDYN (105719298): (RefSeq) proenkephalin-B [K15840]

This pathway is Cocaine addiction - Aotus nancymaae (Ma's night monkey).
KEGG pathway anan05030
Class: Human Diseases > Substance dependence

Drug addiction is a chronic, relapsing disorder in which compulsive drug-seeking and drug-taking behavior persists despite serious negative consequences.There is strong evidence that the dopaminergic system that projects from the ventral tegmental area (VTA) of the midbrain to the nucleus accumbens (NAc), and to other forebrain sites, is the major substrate of reward and reinforcement for both natural rewards and addictive drugs. Cocaine binds strongly to the dopamine-reuptake transporter, preventing the reuptake of dopamine into the nerve terminal. Because of this blocking effect, dopamine remains at high concentrations in the synapse and continues to affect adjacent neurons, producing the characteristic cocaine "high." Activated D1 receptor activates the PKA signaling pathway, and this pathway plays a critical role in mediating the behavioral responses to cocaine administration. Cocaine-induced neuroadaptations, including dopamine depletion, may underlie craving and hedonic dysregulation.
